Bacterial secretion system - Porphyromonas cangingivalis
KEGG pathway pcag03070
Organism: Porphyromonas cangingivalis (Prokaryotes > Bacteria > Bacteroidota > Porphyromonas)
Genes are placed on KEGG's reference pathway by orthology. The organism may not use every step.
Class: Environmental Information Processing > Membrane transport

Gram-negative bacteria secrete a wide range of proteins whose functions include biogenesis of organelles, such as pilli and flagella, nutrient acquisition, virulence, and efflux of drugs and other toxins. Six distinct secretion systems have been shown to mediate protein export through the inner and outer membranes of Gram-negative bacteria. These pathways are highly conserved throughout the Gram-negative bacterial species. In Gram-positive bacteria, secreted proteins are commonly translocated across the single membrane by the Sec pathway or the two-arginine (Tat) pathway.

## Genes
- ttgC (NCTC12856_00013): Probable efflux pump outer membrane protein ttgC precursor [K12340]
- oprM (NCTC12856_00444): Outer membrane protein oprM precursor [K12340]
- NCTC12856_00918: type I secretion outer membrane protein, TolC family [K12340]
- NCTC12856_01018: outer membrane channel protein [K12340]
- tolC (NCTC12856_01994): Outer membrane protein tolC precursor [K12340]
- secDF (NCTC12856_00299): bifunctional preprotein translocase subunit SecD/SecF [K12257]
- NCTC12856_01817: preprotein translocase subunit SecE [K03073]
- NCTC12856_00886: preprotein translocase subunit SecG [K03075]
- secY (NCTC12856_01177): preprotein translocase subunit SecY [K03076]
- yajC (NCTC12856_00824): preprotein translocase subunit YajC [K03210]
- yidC (NCTC12856_00525): Oxa1Ec [K03217]
- secA (NCTC12856_00463): preprotein translocase subunit SecA [K03070; EC 7.4.2.8]
- ftsY (NCTC12856_00357): Cell division protein FtsY homolog [K03110]
- ffh (NCTC12856_00342): Fifty-four homolog [K03106; EC 3.6.5.4]
